1-deoxy-D-xylulose 5-phosphate biosynthesis in Hominimerdicola alba 8

Class: Metabolic intermediate biosynthesis. Proteins placed by automatic annotation (unreviewed entries).

Sub-pathway: 1-deoxy-D-xylulose 5-phosphate from D-glyceraldehyde 3-phosphate and pyruvate
Step 1 of 1: 1-deoxy-D-xylulose-5-phosphate synthase (EC 2.2.1.7). Genes: dxs (CUS_7820, E9SFM2)
  D-glyceraldehyde 3-phosphate + pyruvate + H(+) = 1-deoxy-D-xylulose 5-phosphate + CO2 [RHEA:12605]

Not placed at a step:
Other members. Genes: CUS_4397 (E9SCL5)
